Adenosylcobalamin biosynthesis in Rariglobus hedericola

Class: Cofactor biosynthesis. Proteins placed by automatic annotation (unreviewed entries).

Sub-pathway: adenosylcobalamin from cob(II)yrinate a,c-diamide
Step 2 of 7: corrinoid adenosyltransferase (EC 2.5.1.17). Genes: FPL22_13445 (A0A556QKH2)
  2 cob(II)yrinate a,c diamide + reduced [electron-transfer flavoprotein] + 2 ATP = 2 adenosylcob(III)yrinate a,c-diamide + 2 triphosphate + oxidized [electron-transfer flavoprotein] + 3 H(+) [RHEA:11528]
  2 cob(II)alamin + reduced [electron-transfer flavoprotein] + 2 ATP = 2 adenosylcob(III)alamin + 2 triphosphate + oxidized [electron-transfer flavoprotein] + 3 H(+) [RHEA:28671]
